Phosphatidylglycerol biosynthesis in Limosilactobacillus albertensis

Class: Phospholipid metabolism. Proteins placed by automatic annotation (unreviewed entries).

Sub-pathway: phosphatidylglycerol from CDP-diacylglycerol
Step 1 of 2: CDP-diacylglycerol--glycerol-3-phosphate 1-phosphatidyltransferase (EC 2.7.8.5). Genes: pgsA (H5S40_00340, A0A7W3Y7Q0)
  a CDP-1,2-diacyl-sn-glycerol + sn-glycerol 3-phosphate = a 1,2-diacyl-sn-glycero-3-phospho-(1'-sn-glycero-3'-phosphate) + CMP + H(+) [RHEA:12593]
